Organism: Oryza brachyantha
Source: MapMan bin assignment (PLAZA 5.0)

Genes assigned to this bin (1):
- LOC102703324 ((DL)-glycerol-3-phosphatase 2)

MapMan bin: Lipid metabolism > lipid degradation > glycerol metabolism > glycerol-3-phosphatase
Identifier: 5.7.4.1
Parent bin: Lipid metabolism > lipid degradation > glycerol metabolism
